One subsystem of EMBL GEMs Pseudooceanicola marinus CECT 7751, a genome-scale metabolic model of Pseudooceanicola marinus CECT 7751: 5 reactions and 8 genes.
The model file names no subsystems; reactions are grouped by the subsystem or pathway that their identifiers have in BiGG, VMH, KEGG or MetaCyc, so a group may be only a fragment of its pathway.

reaction | equation | compartment | EC | gene rule | PMID
Glycerol-3-phosphate dehydrogenase (FAD) | FAD + Glycerol 3-phosphate -> Dihydroxyacetone phosphate + FADH2 | cytosol | 1.1.99.5 | WP_085889825.1 | -
Gamma-hydroxybutyrate dehydrogenase (NADPH) | H+ + NADPH + Succinic semialdehyde <-> Gamma-hydroxybutyrate + NADP+ | cytosol | 1.1.1.-, 1.1.1. | WP_085887120.1 | -
Inositol 2-dehydrogenase | Myo-Inositol + NAD+ -> H+ + NADH + 2-Inosose | cytosol | 1.1.1.18 | WP_085888675.1 | -
3-oxoacid CoA-transferase (Succinyl-CoA: acetoacetate) | Acetoacetate + Succinyl-CoA -> Acetoacetyl-CoA + Succinate | cytosol | 2.8.3.5 | WP_085887484.1 or WP_085889916.1 or (WP_085887132.1 and WP_085887484.1) or (WP_085887482.1 and WP_085887484.1) | -
Pyruvate,phosphate dikinase. | ATP + Phosphate + Pyruvate -> AMP + H+ + Phosphoenolpyruvate + Diphosphate | cytosol | 2.7.9.1 | WP_085887398.1 | -

Genes: WP_085889825.1, WP_085887120.1, WP_085888675.1, WP_085887484.1, WP_085889916.1, WP_085887132.1, WP_085887482.1, WP_085887398.1

Subsystem: Central Metabolism